MapMan bin: Chromatin organisation > nucleosome remodeling > other chromatin remodeling activities > SSO1653-like group > chromatin remodeling factor (ERCC6)
Species: Ananas comosus
Database: MapMan bin assignment (PLAZA 5.0)
Identifier: 12.4.8.2.3
Parent bin: Chromatin organisation > nucleosome remodeling > other chromatin remodeling activities > SSO1653-like group

Genes assigned to this bin (1):
- LOC109723100 (DNA excision repair protein CSB)
